Organism: Lolium perenne
Source: MapMan bin assignment (PLAZA 5.0)

Genes assigned to this bin (1):
- V3.Lp_chr3_0G20984

MapMan bin: DNA damage response > nucleotide excision repair (NER) > transcription-coupled nucleotide excision repair (TC-NER) > DNA repair protein (CSA)
Identifier: 14.6.2.1
Parent bin: DNA damage response > nucleotide excision repair (NER) > transcription-coupled nucleotide excision repair (TC-NER)
